Proteasome - Pan paniscus (bonobo)
KEGG pathway pps03050
Organism: Pan paniscus (bonobo) (Eukaryotes > Animals > Mammals > Primates)
Genes are placed on KEGG's reference pathway by orthology. The organism may not use every step.
Class: Genetic Information Processing > Folding, sorting and degradation

The proteasome is a protein-destroying apparatus involved in many essential cellular functions, such as regulation of cell cycle, cell differentiation, signal transduction pathways, antigen processing for appropriate immune responses, stress signaling, inflammatory responses, and apoptosis. It is capable of degrading a variety of cellular proteins in a rapid and timely fashion and most substrate proteins are modified by ubiquitin before their degradation by the proteasome. The proteasome is a large protein complex consisting of a proteolytic core called the 20S particle and ancillary factors that regulate its activity in various ways. The most common form is the 26S proteasome containing one 20S core particle and two 19S regulatory particles that enable the proteasome to degrade ubiquitinated proteins by an ATP-dependent mechanism. Another form is the immunoproteasome containing two 11S regulatory particles, PA28 alpha and PA28 beta, which are induced by interferon gamma under the conditions of intensified immune response. Other regulatory particles include PA28 gamma and PA200. Although PA28 gamma also belongs to a family of activators of the 20S proteasome, it is localized within the nucleus and forms a homoheptamer. PA28 gamma has been implicated in the regulation of cell cycle progression and apoptosis. PA200 has been identified as a large nuclear protein that stimulates proteasomal hydrolysis of peptides.

Genes
- PSMA1 (100972266): proteasome subunit alpha type-1 isoform X2 [K02725; EC 3.4.25.1]
- PSMA2 (100981250): proteasome subunit alpha type-2 [K02726; EC 3.4.25.1]
- PSMA3 (100979242): proteasome subunit alpha type-3 [K02727; EC 3.4.25.1]
- PSMA4 (100990602): proteasome subunit alpha type-4 isoform X1 [K02728; EC 3.4.25.1]
- PSMA5 (100972383): proteasome subunit alpha type-5 isoform X1 [K02729; EC 3.4.25.1]
- 129394605: 20S proteasome subunit alpha 5 [K02729; EC 3.4.25.1]
- 129398193: 20S proteasome subunit alpha 5 [K02729; EC 3.4.25.1]
- 100972189: LOW QUALITY PROTEIN: proteasome subunit alpha type-6-like [K02730; EC 3.4.25.1]
- PSMA6 (100988484): proteasome subunit alpha type-6 isoform X1 [K02730; EC 3.4.25.1]
- PSMA7 (100970735): proteasome subunit alpha type-7 [K02731; EC 3.4.25.1]
- PSMA8 (100973045): proteasome subunit alpha-type 8 isoform X2 [K02731; EC 3.4.25.1]
- PSMB1 (100977823): proteasome subunit beta type-1 [K02732; EC 3.4.25.1]
- PSMB10 (100975072): proteasome subunit beta type-10 [K02733; EC 3.4.25.1]
- PSMB2 (100995258): proteasome subunit beta type-2 [K02734; EC 3.4.25.1]
- PSMB3 (100969694): proteasome subunit beta type-3 [K02735; EC 3.4.25.1]
- 100972843: proteasome subunit beta type-3-like [K02735; EC 3.4.25.1]
- PSMB4 (100990503): proteasome subunit beta type-4 [K02736; EC 3.4.25.1]
- PSMB5 (100988289): proteasome subunit beta type-5 isoform X1 [K02737; EC 3.4.25.1]
- PSMB6 (100985958): proteasome subunit beta type-6 isoform X1 [K02738; EC 3.4.25.1]
- PSMB7 (100995451): proteasome subunit beta type-7 [K02739; EC 3.4.25.1]
- PSMB8 (100969919): proteasome subunit beta type-8 isoform X1 [K02740; EC 3.4.25.1]
- PSMB9 (100970495): proteasome subunit beta type-9 [K02741; EC 3.4.25.1]
- PSMD2 (100976711): 26S proteasome non-ATPase regulatory subunit 2 [K03028]
- PSMD4 (100995531): 26S proteasome non-ATPase regulatory subunit 4 isoform X2 [K03029]
- 117981154: 26S proteasome non-ATPase regulatory subunit 4 [K03029]
- PSMD14 (100984914): 26S proteasome non-ATPase regulatory subunit 14 isoform X1 [K03030]
- PSMD8 (100985395): 26S proteasome non-ATPase regulatory subunit 8 [K03031]
- PSMD1 (100985251): 26S proteasome non-ATPase regulatory subunit 1 [K03032]
- PSMD3 (100970661): 26S proteasome non-ATPase regulatory subunit 3 [K03033]
- PSMD12 (100993559): 26S proteasome non-ATPase regulatory subunit 12 [K03035]
- PSMD11 (100984564): 26S proteasome non-ATPase regulatory subunit 11 [K03036]
- PSMD6 (100978445): 26S proteasome non-ATPase regulatory subunit 6 [K03037]
- PSMD7 (100969487): 26S proteasome non-ATPase regulatory subunit 7 [K03038]
- PSMD13 (100972978): 26S proteasome non-ATPase regulatory subunit 13 isoform X2 [K03039]
- PSMC2 (100987282): 26S proteasome regulatory subunit 7 [K03061]
- PSMC1 (100967558): 26S proteasome regulatory subunit 4 isoform X1 [K03062]
- 100970738: LOW QUALITY PROTEIN: 26S proteasome regulatory subunit 4-like [K03062]
- PSMC4 (100993683): 26S proteasome regulatory subunit 6B [K03063]
- PSMC6 (100968111): 26S proteasome regulatory subunit 10B isoform X1 [K03064]
- 100995677: 26S proteasome regulatory subunit 10B-like [K03064]
- PSMC3 (100968688): 26S proteasome regulatory subunit 6A isoform X1 [K03065]
- PSMC5 (100969119): 26S proteasome regulatory subunit 8 isoform X2 [K03066]
- IFNG (100991779): interferon gamma [K04687]
- ADRM1 (100987059): proteasomal ubiquitin receptor ADRM1 isoform X1 [K06691]
- PSMD9 (100985092): 26S proteasome non-ATPase regulatory subunit 9 isoform X1 [K06693]
- PSME1 (100989889): proteasome activator complex subunit 1 isoform X1 [K06696]
- 100973071: proteasome activator complex subunit 2-like [K06697]
- PSME2 (100973933): proteasome activator complex subunit 2 [K06697]
- PSME3 (100972574): proteasome activator complex subunit 3 [K06698]
- PSME4 (100967358): proteasome activator complex subunit 4 isoform X2 [K06699]
- PSMF1 (100985246): proteasome inhibitor PI31 subunit isoform X1 [K06700]
- SEM1 (100967271): 26S proteasome complex subunit SEM1 [K10881]
- 129397875: 26S proteasome complex subunit SEM1-like [K10881]
- PSMB11 (100988845): proteasome subunit beta type-11 [K11598; EC 3.4.25.1]
- POMP (100976592): proteasome maturation protein [K11599]
